Pathway: Nitrogen metabolism - Erwinia tracheiphila
KEGG pathway etp00910
Organism: Erwinia tracheiphila (Prokaryotes > Bacteria > Enterobacteria > Erwinia)
Derived from the reference map by orthology, which does not show that the pathway is active here.
Only part of this genome's gene assignments is listed here.
Class: Metabolism > Energy metabolism

Reactions:
  Ammonia => L-Glutamine. ATP + L-Glutamate + Ammonia <=> ADP + Orthophosphate + L-Glutamine (R00253, EC 6.3.1.2). Catalysed by glutamine synthetase: glnA (LU633_24365).
  L-Glutamate <=> Ammonia. L-Glutamate + NAD+ + H2O <=> 2-Oxoglutarate + Ammonia + NADH + H+ (R00243, EC 1.4.1.3). Catalysed by glutamate dehydrogenase (NAD(P)+): LU633_12600.
  L-Glutamate <=> Ammonia. L-Glutamate + NADP+ + H2O <=> 2-Oxoglutarate + Ammonia + NADPH + H+ (R00248, EC 1.4.1.13, 1.4.1.3). Catalysed by glutamate dehydrogenase (NAD(P)+): LU633_12600; glutamate synthase (NADPH) large chain: gltB (LU633_03705); glutamate synthase (NADPH) small chain: LU633_03700.
  L-Glutamine => L-Glutamate. 2 L-Glutamate + NADP+ <=> L-Glutamine + 2-Oxoglutarate + NADPH + H+ (R00114, EC 1.4.1.13). Catalysed by glutamate synthase (NADPH) large chain: gltB; glutamate synthase (NADPH) small chain: LU633_03700.
  CO2 => HCO3-. HCO3- + H+ <=> CO2 + H2O (R10092, EC 4.2.1.1). Catalysed by carbonic anhydrase: can (LU633_04860), LU633_21515; carbonic anhydrase: LU633_03515.
